A KEGG organism pathway
Organism: Acinetobacter yuyunsongii (Prokaryotes > Bacteria > other Gammaproteobacteria > Acinetobacter)
Projected from a reference pathway through KEGG orthologs, so not all of it need apply to this organism.
Only part of this genome's gene assignments is listed here.

Reaction sequence 1 (genes listed for only part of it)
Step 1: L-Aspartate => 4-Phospho-L-aspartate. Reaction R00480.
Step 2: 4-Phospho-L-aspartate => L-Aspartate 4-semialdehyde. L-Aspartate 4-semialdehyde + Orthophosphate + NADP+ <=> 4-Phospho-L-aspartate + NADPH + H+ (R02291, EC 1.2.1.11). Catalysed by aspartate-semialdehyde dehydrogenase: asd (ABLB98_02130).
Step 3: L-Aspartate 4-semialdehyde => (2S,4S)-4-Hydroxy-2,3,4,5-tetrahydrodipicolinate. Reaction R10147.
Step 4: (2S,4S)-4-Hydroxy-2,3,4,5-tetrahydrodipicolinate => 2,3,4,5-Tetrahydrodipicolinate. 2,3,4,5-Tetrahydrodipicolinate + NAD+ + H2O <=> (2S,4S)-4-Hydroxy-2,3,4,5-tetrahydrodipicolinate + NADH + H+ (R04198, EC 1.17.1.8). Catalysed by 4-hydroxy-tetrahydrodipicolinate reductase: dapB (ABLB98_13880). Alternatively: 2,3,4,5-Tetrahydrodipicolinate + NADP+ + H2O <=> (2S,4S)-4-Hydroxy-2,3,4,5-tetrahydrodipicolinate + NADPH + H+ (R04199, EC 1.17.1.8). Catalysed by 4-hydroxy-tetrahydrodipicolinate reductase: dapB.
Step 5: 2,3,4,5-Tetrahydrodipicolinate => N-Succinyl-2-L-amino-6-oxoheptanedioate. Succinyl-CoA + 2,3,4,5-Tetrahydrodipicolinate + H2O <=> CoA + N-Succinyl-2-L-amino-6-oxoheptanedioate (R04365, EC 2.3.1.117). Catalysed by 2,3,4,5-tetrahydropyridine-2,6-dicarboxylate N-succinyltransferase: dapD (ABLB98_09195).
Step 6: N-Succinyl-2-L-amino-6-oxoheptanedioate <=> N-Succinyl-LL-2,6-diaminoheptanedioate. Reaction R04475.
Step 7: N-Succinyl-LL-2,6-diaminoheptanedioate => LL-2,6-Diaminoheptanedioate. N-Succinyl-LL-2,6-diaminoheptanedioate + H2O <=> Succinate + LL-2,6-Diaminoheptanedioate (R02734, EC 3.5.1.18). Catalysed by succinyl-diaminopimelate desuccinylase: dapE (ABLB98_10595).
Step 8: LL-2,6-Diaminoheptanedioate <=> meso-2,6-Diaminoheptanedioate (R02735, EC 5.1.1.7). Catalysed by diaminopimelate epimerase: dapF (ABLB98_09490).
Step 9: meso-2,6-Diaminoheptanedioate => L-Lysine. Reaction R00451.

This pathway is Lysine biosynthesis - Acinetobacter yuyunsongii.
KEGG pathway ayu00300
Class: Metabolism > Amino acid metabolism

Modules complete in this genome
  Lysine biosynthesis, succinyl-DAP pathway, aspartate => lysine (M00016)
